Purine metabolism - Mycobacterium shigaense
KEGG pathway mshg00230
Organism: Mycobacterium shigaense (Prokaryotes > Bacteria > Actinomycetota > Mycobacterium)
The steps and any description are KEGG's general ones. This genome's genes are matched to them by orthology.
Class: Metabolism > Nucleotide metabolism

[De novo purine biosynthesis, PRPP + glutamine => IMP (module M00048, complete in this genome)]
(1) 5-Phospho-alpha-D-ribose 1-diphosphate + L-Glutamine => 5-Phosphoribosylamine. 5-Phosphoribosylamine + Diphosphate + L-Glutamate <=> L-Glutamine + 5-Phospho-alpha-D-ribose 1-diphosphate + H2O (R01072, EC 2.4.2.14). Catalysed by amidophosphoribosyltransferase: purF (MSG_04379).
(2) 5-Phosphoribosylamine => 5'-Phosphoribosylglycinamide. ATP + 5-Phosphoribosylamine + Glycine <=> ADP + Orthophosphate + 5'-Phosphoribosylglycinamide (R04144, EC 6.3.4.13). Catalysed by phosphoribosylamine---glycine ligase: purD (MSG_04424).
(3) 5'-Phosphoribosylglycinamide => 5'-Phosphoribosyl-N-formylglycinamide. 10-Formyltetrahydrofolate + 5'-Phosphoribosylglycinamide <=> Tetrahydrofolate + 5'-Phosphoribosyl-N-formylglycinamide (R04325, EC 2.1.2.2). Catalysed by phosphoribosylglycinamide formyltransferase 1: purN (MSG_04080). Alternatively: Formate + ATP + 5'-Phosphoribosylglycinamide <=> ADP + Orthophosphate + 5'-Phosphoribosyl-N-formylglycinamide (R06974, EC 6.3.1.21). Catalysed by phosphoribosylglycinamide formyltransferase 2: purT (MSG_00586).
(4) 5'-Phosphoribosyl-N-formylglycinamide => 2-(Formamido)-N1-(5'-phosphoribosyl)acetamidine. ATP + 5'-Phosphoribosyl-N-formylglycinamide + L-Glutamine + H2O <=> ADP + Orthophosphate + 2-(Formamido)-N1-(5'-phosphoribosyl)acetamidine + L-Glutamate (R04463, EC 6.3.5.3). Catalysed by phosphoribosylformylglycinamidine synthase subunit PurS: purS (MSG_04409); phosphoribosylformylglycinamidine synthase subunit PurQ / glutaminase: purQ (MSG_04408); phosphoribosylformylglycinamidine synthase subunit PurL: purL (MSG_04385).
(5) 2-(Formamido)-N1-(5'-phosphoribosyl)acetamidine => Aminoimidazole ribotide. ATP + 2-(Formamido)-N1-(5'-phosphoribosyl)acetamidine <=> ADP + Orthophosphate + Aminoimidazole ribotide (R04208, EC 6.3.3.1). Catalysed by phosphoribosylformylglycinamidine cyclo-ligase: purM (MSG_04378).
(6) Aminoimidazole ribotide => 5-Carboxyamino-1-(5-phospho-D-ribosyl)imidazole. ATP + Aminoimidazole ribotide + HCO3- <=> ADP + Orthophosphate + 5-Carboxyamino-1-(5-phospho-D-ribosyl)imidazole (R07404, EC 6.3.4.18). Catalysed by 5-(carboxyamino)imidazole ribonucleotide synthase: purK (MSG_01160).
(7) 5-Carboxyamino-1-(5-phospho-D-ribosyl)imidazole <=> 1-(5-Phospho-D-ribosyl)-5-amino-4-imidazolecarboxylate (R07405, EC 5.4.99.18). Catalysed by 5-(carboxyamino)imidazole ribonucleotide mutase: purE (MSG_01161).
(8) 1-(5-Phospho-D-ribosyl)-5-amino-4-imidazolecarboxylate <=> 1-(5'-Phosphoribosyl)-5-amino-4-(N-succinocarboxamide)-imidazole. ATP + 1-(5-Phospho-D-ribosyl)-5-amino-4-imidazolecarboxylate + L-Aspartate <=> ADP + Orthophosphate + 1-(5'-Phosphoribosyl)-5-amino-4-(N-succinocarboxamide)-imidazole (R04591, EC 6.3.2.6). Catalysed by phosphoribosylaminoimidazole-succinocarboxamide synthase: purC (MSG_04416).
(9) 1-(5'-Phosphoribosyl)-5-amino-4-(N-succinocarboxamide)-imidazole <=> 1-(5'-Phosphoribosyl)-5-amino-4-imidazolecarboxamide. 1-(5'-Phosphoribosyl)-5-amino-4-(N-succinocarboxamide)-imidazole <=> Fumarate + 1-(5'-Phosphoribosyl)-5-amino-4-imidazolecarboxamide (R04559, EC 4.3.2.2). Catalysed by adenylosuccinate lyase: purB (MSG_04419).
(10) 1-(5'-Phosphoribosyl)-5-amino-4-imidazolecarboxamide => 1-(5'-Phosphoribosyl)-5-formamido-4-imidazolecarboxamide. 10-Formyltetrahydrofolate + 1-(5'-Phosphoribosyl)-5-amino-4-imidazolecarboxamide <=> Tetrahydrofolate + 1-(5'-Phosphoribosyl)-5-formamido-4-imidazolecarboxamide (R04560, EC 2.1.2.3). Catalysed by phosphoribosylaminoimidazolecarboxamide formyltransferase / IMP cyclohydrolase: purH (MSG_04079).
(11) 1-(5'-Phosphoribosyl)-5-formamido-4-imidazolecarboxamide <=> IMP. IMP + H2O <=> 1-(5'-Phosphoribosyl)-5-formamido-4-imidazolecarboxamide (R01127, EC 3.5.4.10). Catalysed by phosphoribosylaminoimidazolecarboxamide formyltransferase / IMP cyclohydrolase: purH.

[Guanine ribonucleotide biosynthesis, IMP => GDP,GTP (module M00050, complete in this genome)]
(1) IMP => Xanthosine 5'-phosphate. IMP + NAD+ + H2O <=> Xanthosine 5'-phosphate + NADH + H+ (R01130, EC 1.1.1.205). Catalysed by IMP dehydrogenase: guaB (MSG_01039), guaB3 (MSG_01040).
(2) Xanthosine 5'-phosphate => GMP. ATP + Xanthosine 5'-phosphate + Ammonia <=> AMP + Diphosphate + GMP (R01230, EC 6.3.5.2). Catalysed by GMP synthase (glutamine-hydrolysing): guaA (MSG_01050). Alternatively: ATP + Xanthosine 5'-phosphate + L-Glutamine + H2O <=> AMP + Diphosphate + GMP + L-Glutamate (R01231, EC 6.3.5.2). Catalysed by GMP synthase (glutamine-hydrolysing): guaA.
(3) GMP <=> GDP. ATP + GMP <=> ADP + GDP (R00332, EC 2.7.4.8). Catalysed by guanylate kinase: gmk (MSG_02071).
(4) GDP <=> GTP. ATP + GDP <=> ADP + GTP (R00330, EC 2.7.4.6). Catalysed by nucleoside-diphosphate kinase: ndkA (MSG_03450).

[Adenine ribonucleotide biosynthesis, IMP => ADP,ATP (module M00049, complete in this genome)]
(1) IMP => N6-(1,2-Dicarboxyethyl)-AMP. GTP + IMP + L-Aspartate <=> GDP + Orthophosphate + N6-(1,2-Dicarboxyethyl)-AMP (R01135, EC 6.3.4.4). Catalysed by adenylosuccinate synthase: purA (MSG_00584).
(2) N6-(1,2-Dicarboxyethyl)-AMP => AMP. N6-(1,2-Dicarboxyethyl)-AMP <=> Fumarate + AMP (R01083, EC 4.3.2.2). Catalysed by adenylosuccinate lyase: purB.
(3) AMP <=> ADP. ATP + AMP <=> 2 ADP (R00127, EC 2.7.4.3). Catalysed by adenylate kinase: adk (MSG_00956).
(4) ADP <=> ATP. ATP + NDP <=> ADP + Nucleoside triphosphate (R00331, EC 2.7.4.6). Catalysed by nucleoside-diphosphate kinase: ndkA.

[Deoxyribonucleotide biosynthesis, ADP/GDP/CDP/UDP => dATP/dGTP/dCTP/dUTP (module M00053, complete in this genome)]
(1) ADP => dADP. dADP + Thioredoxin disulfide + H2O <=> Thioredoxin + ADP (R02017, EC 1.17.4.1). Catalysed by ribonucleoside-diphosphate reductase alpha chain: nrdE (MSG_01491); ribonucleoside-diphosphate reductase beta chain: nrdB (MSG_00426), nrdF (MSG_01504).
(2) dADP <=> dATP. ATP + dADP <=> ADP + dATP (R01137, EC 2.7.4.6). Catalysed by nucleoside-diphosphate kinase: ndkA.
(3) New starting compound: GDP => dGDP. dGDP + Thioredoxin disulfide + H2O <=> GDP + Thioredoxin (R02019, EC 1.17.4.1). Catalysed by ribonucleoside-diphosphate reductase alpha chain: nrdE; ribonucleoside-diphosphate reductase beta chain: nrdB, nrdF.
(4) dGDP <=> dGTP. ATP + dGDP <=> ADP + dGTP (R01857, EC 2.7.4.6). Catalysed by nucleoside-diphosphate kinase: ndkA.
(5) New starting compound: CDP => dCDP. dCDP + Thioredoxin disulfide + H2O <=> Thioredoxin + CDP (R02024, EC 1.17.4.1). Catalysed by ribonucleoside-diphosphate reductase alpha chain: nrdE; ribonucleoside-diphosphate reductase beta chain: nrdB, nrdF.
(6) dCDP => dCTP. ATP + dCDP <=> ADP + dCTP (R02326, EC 2.7.4.6). Catalysed by nucleoside-diphosphate kinase: ndkA.
(7) New starting compound: UDP => dUDP. dUDP + Thioredoxin disulfide + H2O <=> Thioredoxin + UDP (R02018, EC 1.17.4.1). Catalysed by ribonucleoside-diphosphate reductase alpha chain: nrdE; ribonucleoside-diphosphate reductase beta chain: nrdB, nrdF.
(8) dUDP => dUTP. ATP + dUDP <=> ADP + dUTP (R02331, EC 2.7.4.6). Catalysed by nucleoside-diphosphate kinase: ndkA.

[Further reactions]
Adenosine => Inosine. Adenosine + H2O <=> Inosine + Ammonia (R01560, EC 3.5.4.4). Catalysed by adenosine deaminase: add (MSG_01115); purine-nucleoside/S-methyl-5'-thioadenosine phosphorylase / adenosine deaminase: MSG_03040.
Inosine <=> Hypoxanthine. Inosine + Orthophosphate <=> Hypoxanthine + alpha-D-Ribose 1-phosphate (R01863, EC 2.4.2.1). Catalysed by purine-nucleoside phosphorylase: punA (MSG_01127); purine-nucleoside/S-methyl-5'-thioadenosine phosphorylase / adenosine deaminase: MSG_03040.
(S)-Allantoin <=> Allantoate. (S)-Allantoin + H2O <=> Allantoate (R02425, EC 3.5.2.5). Catalysed by allantoinase: MSG_02907.
Allantoate <=> Urea. Allantoate + H2O <=> (S)-Ureidoglycolate + Urea (R02422, EC 3.5.3.4). Catalysed by allantoicase: alc (MSG_02908).
Guanosine <=> Guanine. Guanosine + Orthophosphate <=> Guanine + alpha-D-Ribose 1-phosphate (R02147, EC 2.4.2.1). Catalysed by purine-nucleoside phosphorylase: punA; purine-nucleoside/S-methyl-5'-thioadenosine phosphorylase / adenosine deaminase: MSG_03040.
D-Ribose 5-phosphate => 5-Phospho-alpha-D-ribose 1-diphosphate. ATP + D-Ribose 5-phosphate <=> AMP + 5-Phospho-alpha-D-ribose 1-diphosphate (R01049, EC 2.7.6.1). Catalysed by ribose-phosphate pyrophosphokinase: prs (MSG_03996).
1-(5'-Phosphoribosyl)-5-amino-4-imidazolecarboxamide <=> 5-Amino-4-imidazolecarboxyamide. 1-(5'-Phosphoribosyl)-5-amino-4-imidazolecarboxamide + Diphosphate <=> 5-Amino-4-imidazolecarboxyamide + 5-Phospho-alpha-D-ribose 1-diphosphate (R04378, EC 2.4.2.7). Catalysed by adenine phosphoribosyltransferase: apt (MSG_01961).
Hypoxanthine => IMP. IMP + Diphosphate <=> Hypoxanthine + 5-Phospho-alpha-D-ribose 1-diphosphate (R01132, EC 2.4.2.8). Catalysed by hypoxanthine phosphoribosyltransferase: hpt (MSG_04619).
Adenine <=> Deoxyadenosine. Deoxyadenosine + Orthophosphate <=> Adenine + 2-Deoxy-D-ribose 1-phosphate (R02557, EC 2.4.2.1). Catalysed by purine-nucleoside phosphorylase: punA.
dAMP <=> dADP. ATP + dAMP <=> ADP + dADP (R01547, EC 2.7.4.3). Catalysed by adenylate kinase: adk.
Deoxyadenosine => Deoxyinosine. Deoxyadenosine + H2O <=> Deoxyinosine + Ammonia (R02556, EC 3.5.4.4). Catalysed by adenosine deaminase: add.
Deoxyinosine <=> Hypoxanthine. Deoxyinosine + Orthophosphate <=> Hypoxanthine + 2-Deoxy-D-ribose 1-phosphate (R02748, EC 2.4.2.1). Catalysed by purine-nucleoside phosphorylase: punA.
AMP <=> Adenine. AMP + Diphosphate <=> Adenine + 5-Phospho-alpha-D-ribose 1-diphosphate (R00190, EC 2.4.2.7). Catalysed by adenine phosphoribosyltransferase: apt.
Inosine => Hypoxanthine. Inosine + H2O <=> Hypoxanthine + D-Ribose (R01770, EC 3.2.2.1). Catalysed by purine nucleosidase: MSG_01054.
Adenosine <=> AMP. ATP + Adenosine <=> ADP + AMP (R00185, EC 2.7.1.20). Catalysed by adenosine kinase: adoK (MSG_03095).
Adenosine => Adenine. Adenosine + H2O <=> Adenine + D-Ribose (R01245, EC 3.2.2.1). Catalysed by purine nucleosidase: MSG_01054.
Adenosine <=> Adenine. Adenosine + Orthophosphate <=> Adenine + alpha-D-Ribose 1-phosphate (R01561, EC 2.4.2.1). Catalysed by purine-nucleoside phosphorylase: punA; purine-nucleoside/S-methyl-5'-thioadenosine phosphorylase / adenosine deaminase: MSG_03040.
Xanthine => Xanthosine 5'-phosphate. Xanthosine 5'-phosphate + Diphosphate <=> Xanthine + 5-Phospho-alpha-D-ribose 1-diphosphate (R02142, EC 2.4.2.8). Catalysed by hypoxanthine phosphoribosyltransferase: hpt.
Xanthosine => Xanthine. Xanthosine + H2O <=> Xanthine + D-Ribose (R02143, EC 3.2.2.1). Catalysed by purine nucleosidase: MSG_01054.
Xanthosine <=> Xanthine. Xanthosine + Orthophosphate <=> Xanthine + alpha-D-Ribose 1-phosphate (R02297, EC 2.4.2.1). Catalysed by purine-nucleoside phosphorylase: punA.
(S)-Allantoin <=> (R)(-)-Allantoin (R03925, EC 5.1.99.3). Catalysed by allantoin racemase: MSG_02905.
Urea => HCO3- + Ammonia. Urea + 2 H2O <=> HCO3- + 2 Ammonia (R13420, EC 3.5.1.5). Catalysed by urease subunit alpha: ureC (MSG_02620); urease subunit beta: ureB (MSG_02619); urease subunit gamma: ureA (MSG_02618).
ADP => P1,P4-Bis(5'-adenosyl)tetraphosphate. ADP + ATP <=> Orthophosphate + P1,P4-Bis(5'-adenosyl)tetraphosphate (R00126, EC 2.7.7.53). Catalysed by ATP adenylyltransferase: MSG_01934.
ATP => AMP. ATP + H2O <=> AMP + Diphosphate (R00087, EC 3.6.1.9). Catalysed by nucleoside triphosphate diphosphatase: mazG (MSG_03990).
ATP => 3',5'-Cyclic AMP. ATP <=> 3',5'-Cyclic AMP + Diphosphate (R00089, EC 4.6.1.1). Catalysed by adenylate cyclase: cyaA (MSG_01029), cya (MSG_02284), MSG_02440, MSG_03730, MSG_03929, MSG_04634.
GMP => IMP. IMP + Ammonia + NADP+ <=> GMP + NADPH + H+ (R01134, EC 1.7.1.7). Catalysed by GMP reductase: guaB1 (MSG_02613).
Guanosine => Guanine. Guanosine + H2O <=> Guanine + D-Ribose (R01677, EC 3.2.2.1). Catalysed by purine nucleosidase: MSG_01054.
Guanine => GMP. GMP + Diphosphate <=> Guanine + 5-Phospho-alpha-D-ribose 1-diphosphate (R01229, EC 2.4.2.8). Catalysed by hypoxanthine phosphoribosyltransferase: hpt.
dGTP => dGMP. dGTP + H2O <=> dGMP + Diphosphate (R01855, EC 3.6.1.-). Catalysed by XTP/dITP diphosphohydrolase: rdgB (MSG_03631); XTP/dITP diphosphohydrolase: rdgB (MSG_03631), mazG.
dGMP <=> dGDP. ATP + dGMP <=> ADP + dGDP (R02090, EC 2.7.4.8). Catalysed by guanylate kinase: gmk.
N6-Succino-2-amino-2'-deoxyadenylate => dZMP. N6-Succino-2-amino-2'-deoxyadenylate <=> dZMP + Fumarate (R12851, EC 4.3.2.2). Catalysed by adenylosuccinate lyase: purB.
dZMP => dZDP. dZMP + ATP <=> dZDP + ADP (R12852, EC 2.7.4.8). Catalysed by guanylate kinase: gmk.
dZDP => dZTP. dZDP + ATP <=> dZTP + ADP (R12853, EC 2.7.4.6). Catalysed by nucleoside-diphosphate kinase: ndkA.
Deoxyguanosine <=> Guanine. Deoxyguanosine + Orthophosphate <=> Guanine + 2-Deoxy-D-ribose 1-phosphate (R01969, EC 2.4.2.1). Catalysed by purine-nucleoside phosphorylase: punA.
dGTP => Deoxyguanosine. dGTP + H2O <=> Deoxyguanosine + Triphosphate (R01856, EC 3.1.5.1). Catalysed by dGTPase: MSG_03347.
GTP => GMP. GTP + H2O <=> GMP + Diphosphate (R00426, EC 3.6.1.9). Catalysed by nucleoside triphosphate diphosphatase: mazG.
GTP => Guanosine 3'-diphosphate 5'-triphosphate. ATP + GTP <=> AMP + Guanosine 3'-diphosphate 5'-triphosphate (R00429, EC 2.7.6.5). Catalysed by GTP diphosphokinase / guanosine-3',5'-bis(diphosphate) 3'-diphosphatase: relA (MSG_01962).
Guanosine 3'-diphosphate 5'-triphosphate <=> Guanosine 3',5'-bis(diphosphate). Guanosine 3'-diphosphate 5'-triphosphate + H2O <=> Guanosine 3',5'-bis(diphosphate) + Orthophosphate (R03409, EC 3.6.1.11, 3.6.1.40). Catalysed by exopolyphosphatase / guanosine-5'-triphosphate,3'-diphosphate pyrophosphatase: MSG_00713, MSG_03985.
Guanosine 3',5'-bis(diphosphate) <=> GDP. Guanosine 3',5'-bis(diphosphate) + H2O <=> GDP + Diphosphate (R00336, EC 3.1.7.2). Catalysed by GTP diphosphokinase / guanosine-3',5'-bis(diphosphate) 3'-diphosphatase: relA.
GTP => 3',5'-Cyclic GMP. GTP <=> 3',5'-Cyclic GMP + Diphosphate (R00434, EC 4.6.1.1). Catalysed by adenylate cyclase: cyaA, cya, MSG_02440, MSG_03730, MSG_03929, MSG_04634.
IDP <=> ITP. ATP + IDP <=> ADP + ITP (R00722, EC 2.7.4.6). Catalysed by nucleoside-diphosphate kinase: ndkA.
ITP => IMP. ITP + H2O <=> IMP + Diphosphate (R00720, EC 3.6.1.66). Catalysed by XTP/dITP diphosphohydrolase: rdgB; XTP/dITP diphosphohydrolase: rdgB, mazG.
alpha-D-Ribose 1-phosphate <=> D-Ribose 5-phosphate (R01057, EC 5.4.2.2). Catalysed by phosphoglucomutase: pgm (MSG_01436).
XTP => Xanthosine 5'-phosphate. XTP + H2O <=> Xanthosine 5'-phosphate + Diphosphate (R02720, EC 3.6.1.66). Catalysed by XTP/dITP diphosphohydrolase: rdgB.
dIDP <=> dITP. ATP + dIDP <=> ADP + dITP (R03530, EC 2.7.4.6). Catalysed by nucleoside-diphosphate kinase: ndkA.
dITP => 2'-Deoxyinosine 5'-phosphate. dITP + H2O <=> 2'-Deoxyinosine 5'-phosphate + Diphosphate (R03531, EC 3.6.1.66). Catalysed by XTP/dITP diphosphohydrolase: rdgB.
Sulfate => Adenylyl sulfate. ATP + Sulfate <=> Diphosphate + Adenylyl sulfate (R00529, EC 2.7.7.4). Catalysed by bifunctional enzyme CysN/CysC: cysNC (MSG_03703), MSG_03820; sulfate adenylyltransferase subunit 2: cysD (MSG_03704), MSG_03819.
Adenylyl sulfate => 3'-Phosphoadenylyl sulfate. ATP + Adenylyl sulfate <=> ADP + 3'-Phosphoadenylyl sulfate (R00509, EC 2.7.1.25). Catalysed by bifunctional enzyme CysN/CysC: cysNC, MSG_03820.
Adenylyl sulfate => P1,P4-Bis(5'-adenosyl)tetraphosphate. Adenylyl sulfate + ATP <=> Sulfate + P1,P4-Bis(5'-adenosyl)tetraphosphate (R01618, EC 2.7.7.53). Catalysed by ATP adenylyltransferase: MSG_01934.

[Compounds on the reference map, across all species]
ATP; ADP; CO2; Ammonia; AMP; GDP; Glycine; DNA; GTP; RNA; Glyoxylate; 3'-Phosphoadenylyl sulfate; Adenosine 3',5'-bisphosphate; Sulfate; L-Glutamine; ITP; Urea; IDP; D-Ribose 5-phosphate; 5-Phospho-alpha-D-ribose 1-diphosphate; IMP; dATP; GMP; Adenine; Carbamoyl phosphate; dADP; Oxalate; Adenosine; Adenylyl sulfate; Guanine; Hypoxanthine; dGTP; HCO3-; Inosine; ADP-ribose; Deoxyguanosine; dAMP; dGDP; dGMP; Urate; Xanthine; Guanosine; Allantoate; Deoxyadenosine; 3',5'-Cyclic AMP; (S)-Ureidoglycolate; alpha-D-Ribose 1-phosphate; Xanthosine 5'-phosphate; XTP; Oxalureate; 3',5'-Cyclic GMP; Guanosine 3',5'-bis(diphosphate); P1,P4-Bis(5'-adenosyl)tetraphosphate; P1,P4-Bis(5'-guanosyl) tetraphosphate; dIDP; dITP; 3'-AMP; Oxamate; Xanthosine; (S)-Ureidoglycine; (R)(-)-Allantoin; (S)-Allantoin; 2',3'-Cyclic AMP; N-Formiminoglycine; 5-Phosphoribosylamine; Aminoimidazole ribotide; Adenosine tetraphosphate; Inosine 5'-tetraphosphate; N6-(1,2-Dicarboxyethyl)-AMP; 5'-Phosphoribosylglycinamide; 5-Amino-4-imidazolecarboxyamide; 5'-Phosphoribosyl-N-formylglycinamide; P1,P4-Bis(5'-xanthosyl) tetraphosphate; Guanosine 3'-diphosphate 5'-triphosphate; 2-(Formamido)-N1-(5'-phosphoribosyl)acetamidine; 1-(5'-Phosphoribosyl)-5-amino-4-imidazolecarboxamide; 1-(5'-Phosphoribosyl)-5-formamido-4-imidazolecarboxamide; 1-(5-Phospho-D-ribosyl)-5-amino-4-imidazolecarboxylate; 1-(5'-Phosphoribosyl)-5-amino-4-(N-succinocarboxamide)-imidazole; 5-Aminoimidazole; Deoxyinosine; Urate-3-ribonucleoside; 5-Ureido-4-imidazole carboxylate; 5-Amino-4-imidazole carboxylate; Acetyl adenylate; Guanosine 3'-phosphate; 2',3'-Cyclic GMP; Imidazolone; 2'-Deoxyinosine 5'-phosphate; P1,P3-Bis(5'-adenosyl) triphosphate; 5'-Benzoylphosphoadenosine; 5'-Butyrylphosphoinosine; 5-Hydroxyisourate; 5-Hydroxy-2-oxo-4-ureido-2,5-dihydro-1H-imidazole-5-carboxylate; 5-Carboxyamino-1-(5-phospho-D-ribosyl)imidazole; N6-Succino-2-amino-2'-deoxyadenylate; dZMP; dZDP; dZTP; 8-Hydroxyadenine; 2,8-Dihydroxyadenine

[Modules complete in this genome]
De novo purine biosynthesis, PRPP + glutamine => IMP (M00048)
Adenine ribonucleotide biosynthesis, IMP => ADP,ATP (M00049)
Guanine ribonucleotide biosynthesis, IMP => GDP,GTP (M00050)
Deoxyribonucleotide biosynthesis, ADP/GDP/CDP/UDP => dATP/dGTP/dCTP/dUTP (M00053)
PRPP biosynthesis, ribose-5P => PRPP (M00005)

[Related pathways]
Pentose phosphate pathway; Arginine biosynthesis; Alanine, aspartate and glutamate metabolism; Glycine, serine and threonine metabolism; Histidine metabolism; Glyoxylate and dicarboxylate metabolism; Thiamine metabolism; Riboflavin metabolism; Folate biosynthesis
